Ether lipid metabolism - Pseudomonas mandelii
KEGG pathway pman00565
Organism: Pseudomonas mandelii (Prokaryotes > Bacteria > other Gammaproteobacteria > Pseudomonas)
Projected from a reference pathway through KEGG orthologs, so not all of it need apply to this organism.
Class: Metabolism > Lipid metabolism

[Reactions]
1-(1-Alkenyl)-sn-glycero-3-phosphocholine => sn-Glycero-3-phosphocholine. 1-(1-Alkenyl)-sn-glycero-3-phosphocholine + H2O <=> Aldehyde + sn-Glycero-3-phosphocholine (R02745, EC 3.3.2.2). Catalysed by alkenylglycerophosphocholine hydrolase: OU5_4684.
sn-Glycero-3-phosphoethanolamine => 1-(1-Alkenyl)-sn-glycero-3-phosphoethanolamine. 1-(1-Alkenyl)-sn-glycero-3-phosphoethanolamine + H2O <=> Aldehyde + sn-Glycero-3-phosphoethanolamine (R03415, EC 3.3.2.2). Catalysed by alkenylglycerophosphocholine hydrolase: OU5_4684.
